Pathway: Glycerolipid metabolism - Dehalogenimonas lykanthroporepellens
KEGG pathway dly00561
Organism: Dehalogenimonas lykanthroporepellens (Prokaryotes > Bacteria > Chloroflexota > Dehalogenimonas)
Projected from a reference pathway through KEGG orthologs, so not all of it need apply to this organism.
Class: Metabolism > Lipid metabolism

Reactions
* 1-Acyl-sn-glycerol 3-phosphate => Phosphatidate. Phosphatidate + CoA <=> 1-Acyl-sn-glycerol 3-phosphate + Acyl-CoA (R02241, EC 2.3.1.51). Catalysed by 1-acyl-sn-glycerol-3-phosphate acyltransferase: Dehly_0238.
* 1-Acylglycerol => Glycerol. 1-Acylglycerol + H2O <=> Glycerol + Fatty acid (R01351, EC 3.1.1.23). Catalysed by acylglycerol lipase: Dehly_0796.
* Acyl phosphate + sn-Glycerol 3-phosphate => 1-Acyl-sn-glycerol 3-phosphate. Acyl phosphate + sn-Glycerol 3-phosphate <=> 1-Acyl-sn-glycerol 3-phosphate + Orthophosphate (R12241, EC 2.3.1.275). Catalysed by acyl phosphate:glycerol-3-phosphate acyltransferase: Dehly_0012, Dehly_0111, Dehly_0259, Dehly_0981, Dehly_1383.
* D-Glycerate => 2-Phospho-D-glycerate. D-Glycerate + ATP <=> 2-Phospho-D-glycerate + ADP (R08572, EC 2.7.1.165). Catalysed by glycerate 2-kinase: Dehly_0560.
* Acyl-[acyl-carrier protein] => Acyl phosphate. Acyl-[acyl-carrier protein] + Orthophosphate <=> Acyl phosphate + Acyl-carrier protein (R12240, EC 2.3.1.274). Catalysed by phosphate acyltransferase: Dehly_0638.
